A KEGG organism pathway
Organism: Gemmata sp. SH-PL17 (Prokaryotes > Bacteria > Planctomycetota > Gemmata)
Projected from a reference pathway through KEGG orthologs, so not all of it need apply to this organism.

Reactions:
1D-myo-Inositol 3-phosphate => myo-Inositol. 1D-myo-Inositol 3-phosphate + H2O <=> myo-Inositol + Orthophosphate (R01187, EC 3.1.3.25). Catalysed by myo-inositol-1(or 4)-monophosphatase: suhB_2 (VT84_35510).
Inositol 1-phosphate => myo-Inositol. Inositol 1-phosphate + H2O <=> myo-Inositol + Orthophosphate (R01185, EC 3.1.3.25). Catalysed by myo-inositol-1(or 4)-monophosphatase: suhB_2.
myo-Inositol <=> 2,4,6/3,5-Pentahydroxycyclohexanone. myo-Inositol + NAD+ <=> 2,4,6/3,5-Pentahydroxycyclohexanone + NADH + H+ (R01183, EC 1.1.1.18). Catalysed by myo-inositol 2-dehydrogenase / D-chiro-inositol 1-dehydrogenase: iolG_6 (VT84_09755), idhA (VT84_16670).
Glycerone phosphate => D-Glyceraldehyde 3-phosphate. D-Glyceraldehyde 3-phosphate <=> Glycerone phosphate (R01015, EC 5.3.1.1). Catalysed by triosephosphate isomerase (TIM): pgk_tpi (VT84_32420).
myo-Inositol 4-phosphate => myo-Inositol. myo-Inositol 4-phosphate + H2O <=> myo-Inositol + Orthophosphate (R01186, EC 3.1.3.25). Catalysed by myo-inositol-1(or 4)-monophosphatase: suhB_2.
D-Glucose 6-phosphate <=> 1D-myo-Inositol 3-phosphate (R07324, EC 5.5.1.4). Catalysed by myo-inositol-1-phosphate synthase: ino1 (VT84_28015).
1D-chiro-Inositol <=> 1-Keto-D-chiro-inositol. 1D-chiro-Inositol + NAD+ <=> 1-Keto-D-chiro-inositol + NADH + H+ (R09951, EC 1.1.1.369). Catalysed by myo-inositol 2-dehydrogenase / D-chiro-inositol 1-dehydrogenase: iolG_6, idhA.
1-Keto-D-chiro-inositol <=> 2,4,6/3,5-Pentahydroxycyclohexanone (R09952, EC 5.3.99.11). Catalysed by 2-keto-myo-inositol isomerase: iolI_3 (VT84_20340).

Name of this pathway: Inositol phosphate metabolism - Gemmata sp. SH-PL17
KEGG pathway ges00562
Class: Metabolism > Carbohydrate metabolism
